L-cysteine biosynthesis in Pseudomonas duriflava

Class: Amino-acid biosynthesis. Proteins placed by automatic annotation (unreviewed entries).

Sub-pathway: L-cysteine from L-serine
Step 1 of 2: serine O-acetyltransferase (EC 2.3.1.30). Genes: IQ22_00748 (A0A562QLA4)
  L-serine + acetyl-CoA = O-acetyl-L-serine + CoA [RHEA:24560]
Step 2 of 2: cysteine synthase (EC 2.5.1.47). Genes: IQ22_02388 (A0A562QAJ0), IQ22_01488 (A0A562QFM7)
  O-acetyl-L-serine + hydrogen sulfide = L-cysteine + acetate [RHEA:14829]
